Organism: Utricularia gibba
Source: MapMan bin assignment (PLAZA 5.0)

COMPASS trimethylation complex (6):
unitig_60.g25645, unitig_26.g9497, unitig_27.g24997, unitig_0.g486, unitig_749.g13741, unitig_60.g25644

Class-I methyltransferase activities (20):
unitig_37.g12798, unitig_52.g17434, unitig_8.g3328, unitig_0.g2338, unitig_22.g6706, unitig_52.g17694, unitig_85.g27208, unitig_60.g25496, unitig_32.g11756, unitig_746.g26866, unitig_0.g576, unitig_748.g7341, unitig_92.g28231, unitig_0.g2431, unitig_899.g14950, unitig_746.g26649, unitig_578.g16614, unitig_46.g18838, unitig_90.g27506, unitig_60.g25653

Class-II methyltransferase (3):
unitig_744.g24339, unitig_46.g18495, unitig_85.g27280

Class-III methyltransferase (6):
unitig_92.g28257, unitig_8.g4614, unitig_26.g9659, unitig_747.g21182, unitig_8.g4780, unitig_46.g17973

Class-IV methyltransferase (1):
unitig_62.g23850

Class-V methyltransferase (6):
unitig_26.g10130, unitig_736.g22253, unitig_899.g15136, unitig_37.g12286, unitig_27.g24741, unitig_60.g25730

AOD group demethylase activities (4):
unitig_699.g19867, unitig_746.g26679, unitig_8.g4920, unitig_88.g27815

JmjC group demethylase activities (14):
unitig_0.g963, unitig_37.g12607, unitig_748.g7351, unitig_22.g6289, unitig_0.g939, unitig_46.g18729, unitig_26.g9676, unitig_0.g2458, unitig_52.g17669, unitig_37.g12444, unitig_8.g4735, unitig_8.g3608, unitig_748.g8680, unitig_748.g8256

Reader activities (8):
unitig_0.g1964, unitig_26.g8837, unitig_26.g9551, unitig_26.g9594, unitig_750.g28430, unitig_749.g13485, unitig_899.g15628, unitig_0.g1371

MapMan bin: Chromatin organisation > post-translational histone modification > histone lysine methylation
Identifier: 12.3.3
Parent bin: Chromatin organisation > post-translational histone modification
Child terms with annotated genes: Chromatin organisation > post-translational histone modification > histone lysine methylation > COMPASS histone trimethylation complex (6); Chromatin organisation > post-translational histone modification > histone lysine methylation > class-I histone methyltransferase activities (20); Chromatin organisation > post-translational histone modification > histone lysine methylation > class-II histone methyltransferase (ASH) (3); Chromatin organisation > post-translational histone modification > histone lysine methylation > class-III histone methyltransferase (Trithorax) (6); Chromatin organisation > post-translational histone modification > histone lysine methylation > class-IV histone methyltransferase (ATXR) (1); Chromatin organisation > post-translational histone modification > histone lysine methylation > class-V histone methyltransferase (Suvar) (6); Chromatin organisation > post-translational histone modification > histone lysine methylation > AOD group histone demethylase activities (4); Chromatin organisation > post-translational histone modification > histone lysine methylation > JmjC group histone demethylase activities (14); Chromatin organisation > post-translational histone modification > histone lysine methylation > histone methylation reader activities (8)
